Pathway: Glycolysis / Gluconeogenesis - Algoriphagus sanaruensis
KEGG pathway alm00010
Organism: Algoriphagus sanaruensis (Prokaryotes > Bacteria > Bacteroidota > Algoriphagus)
The steps and any description are KEGG's general ones. This genome's genes are matched to them by orthology.
Class: Metabolism > Carbohydrate metabolism

Glycolysis is the process of converting glucose into pyruvate and generating small amounts of ATP (energy) and NADH (reducing power). It is a central pathway that produces important precursor metabolites: six-carbon compounds of glucose-6P and fructose-6P and three-carbon compounds of glycerone-P, glyceraldehyde-3P, glycerate-3P, phosphoenolpyruvate, and pyruvate. Acetyl-CoA, another important precursor metabolite, is produced by oxidative decarboxylation of pyruvate. When the enzyme genes of this pathway are examined in completely sequenced genomes, the reaction steps of three-carbon compounds from glycerone-P to pyruvate form a conserved core module, which is found in almost all organisms and which sometimes contains operon structures in bacterial genomes. Gluconeogenesis is a synthesis pathway of glucose from noncarbohydrate precursors. It is essentially a reversal of glycolysis with minor variations of alternative paths.

Glycolysis (Embden-Meyerhof pathway), glucose => pyruvate (module M00001, complete in this genome)
Step 1: alpha-D-Glucose => alpha-D-Glucose 6-phosphate. ATP + alpha-D-Glucose <=> ADP + alpha-D-Glucose 6-phosphate (R01786, EC 2.7.1.2). Catalysed by glucokinase: AO498_06070, AO498_11300. Alternatively: Polyphosphate + alpha-D-Glucose <=> Polyphosphate + alpha-D-Glucose 6-phosphate (R02189, EC 2.7.1.63). Catalysed by polyphosphate glucokinase: AO498_11550.
Step 2: alpha-D-Glucose 6-phosphate <=> D-Fructose 6-phosphate (R13199, EC 5.3.1.9). Catalysed by glucose-6-phosphate isomerase: pgi (AO498_14345).
Step 3: D-Fructose 6-phosphate => D-Fructose 1,6-bisphosphate. ATP + D-Fructose 6-phosphate <=> ADP + D-Fructose 1,6-bisphosphate (R00756, EC 2.7.1.11). Catalysed by 6-phosphofructokinase 1: AO498_12455, AO498_13130; ATP-dependent phosphofructokinase / diphosphate-dependent phosphofructokinase: AO498_00560.
Step 4: D-Fructose 1,6-bisphosphate <=> Glycerone phosphate + D-Glyceraldehyde 3-phosphate (R01068, EC 4.1.2.13). Catalysed by fructose-bisphosphate aldolase, class II: AO498_12465.
Step 5: Glycerone phosphate <=> D-Glyceraldehyde 3-phosphate. D-Glyceraldehyde 3-phosphate <=> Glycerone phosphate (R01015, EC 5.3.1.1). Catalysed by triosephosphate isomerase (TIM): AO498_03340.
Step 6: D-Glyceraldehyde 3-phosphate <=> 3-Phospho-D-glyceroyl phosphate. D-Glyceraldehyde 3-phosphate + Orthophosphate + NAD+ <=> 3-Phospho-D-glyceroyl phosphate + NADH + H+ (R01061, EC 1.2.1.12). Catalysed by glyceraldehyde 3-phosphate dehydrogenase (phosphorylating): AO498_00400, AO498_10390.
Step 7: 3-Phospho-D-glyceroyl phosphate <=> 3-Phospho-D-glycerate. ATP + 3-Phospho-D-glycerate <=> ADP + 3-Phospho-D-glyceroyl phosphate (R01512, EC 2.7.2.3). Catalysed by phosphoglycerate kinase: pgk (AO498_16205).
Step 8: 3-Phospho-D-glycerate <=> 2-Phospho-D-glycerate. 2-Phospho-D-glycerate <=> 3-Phospho-D-glycerate (R01518, EC 5.4.2.12). Catalysed by 2,3-bisphosphoglycerate-independent phosphoglycerate mutase: AO498_03070.
Step 9: 2-Phospho-D-glycerate <=> Phosphoenolpyruvate. 2-Phospho-D-glycerate <=> Phosphoenolpyruvate + H2O (R00658, EC 4.2.1.11). Catalysed by enolase 1/2/3: eno (AO498_05670).
Step 10: Phosphoenolpyruvate => Pyruvate. ATP + Pyruvate <=> ADP + Phosphoenolpyruvate (R00200, EC 2.7.1.40). Catalysed by pyruvate kinase: AO498_08850, AO498_13190.

Gluconeogenesis, oxaloacetate => fructose-6P (module M00003, complete in this genome)
Step 1: Oxaloacetate => Phosphoenolpyruvate. ATP + Oxaloacetate <=> ADP + Phosphoenolpyruvate + CO2 (R00341, EC 4.1.1.49). Catalysed by phosphoenolpyruvate carboxykinase (ATP): AO498_11340.
Step 2: Phosphoenolpyruvate <=> 2-Phospho-D-glycerate. Reaction R00658 (eno), as in step 9 of module M00001.
Step 3: 2-Phospho-D-glycerate <=> 3-Phospho-D-glycerate. Reaction R01518 (AO498_03070), as in step 8 of module M00001.
Step 4: 3-Phospho-D-glycerate <=> 3-Phospho-D-glyceroyl phosphate. Reaction R01512 (pgk), as in step 7 of module M00001.
Step 5: 3-Phospho-D-glyceroyl phosphate <=> D-Glyceraldehyde 3-phosphate. Reaction R01061 (AO498_00400, AO498_10390), as in step 6 of module M00001.
Step 6: D-Glyceraldehyde 3-phosphate <=> Glycerone phosphate. Reaction R01015 (AO498_03340), as in step 5 of module M00001.
Step 7: Glycerone phosphate + D-Glyceraldehyde 3-phosphate <=> D-Fructose 1,6-bisphosphate. Reaction R01068 (AO498_12465), as in step 4 of module M00001.
Step 8: D-Fructose 1,6-bisphosphate => D-Fructose 6-phosphate. D-Fructose 1,6-bisphosphate + H2O <=> D-Fructose 6-phosphate + Orthophosphate (R00762, EC 3.1.3.11). Catalysed by fructose-1,6-bisphosphatase I: AO498_00915.

Pyruvate oxidation, pyruvate => acetyl-CoA (module M00307, complete in this genome)
Step 1: Pyruvate + Thiamin diphosphate => 2-(alpha-Hydroxyethyl)thiamine diphosphate. Pyruvate + Thiamin diphosphate <=> 2-(alpha-Hydroxyethyl)thiamine diphosphate + CO2 (R00014, EC 1.2.4.1). Catalysed by pyruvate dehydrogenase E1 component subunit alpha: AO498_04180; pyruvate dehydrogenase E1 component subunit beta: AO498_06445.
Step 2: 2-(alpha-Hydroxyethyl)thiamine diphosphate + Enzyme N6-(lipoyl)lysine <=> [Dihydrolipoyllysine-residue acetyltransferase] S-acetyldihydrolipoyllysine + Thiamin diphosphate (R03270, EC 1.2.4.1). Catalysed by pyruvate dehydrogenase E1 component subunit alpha: AO498_04180; pyruvate dehydrogenase E1 component subunit beta: AO498_06445.
Step 3: [Dihydrolipoyllysine-residue acetyltransferase] S-acetyldihydrolipoyllysine <=> Acetyl-CoA + Enzyme N6-(dihydrolipoyl)lysine. Acetyl-CoA + Enzyme N6-(dihydrolipoyl)lysine <=> CoA + [Dihydrolipoyllysine-residue acetyltransferase] S-acetyldihydrolipoyllysine (R02569, EC 2.3.1.12). Catalysed by pyruvate dehydrogenase E2 component (dihydrolipoyllysine-residue acetyltransferase): AO498_13355.
Alternative to steps 1-3: Pyruvate => Acetyl-CoA. Pyruvate + CoA + NAD+ <=> Acetyl-CoA + CO2 + NADH + H+ (R00209, EC 1.2.1.104). Catalysed by pyruvate dehydrogenase E1 component subunit alpha: AO498_04180; pyruvate dehydrogenase E1 component subunit beta: AO498_06445; dihydrolipoyl dehydrogenase: AO498_05350, AO498_16420; pyruvate dehydrogenase E2 component (dihydrolipoyllysine-residue acetyltransferase): AO498_13355.
Step 4: Enzyme N6-(dihydrolipoyl)lysine <=> Enzyme N6-(lipoyl)lysine. Enzyme N6-(dihydrolipoyl)lysine + NAD+ <=> Enzyme N6-(lipoyl)lysine + NADH + H+ (R07618, EC 1.8.1.4). Catalysed by dihydrolipoyl dehydrogenase: AO498_05350, AO498_16420.

Further reactions
alpha-D-Glucose <=> beta-D-Glucose (R01602, EC 5.1.3.3). Catalysed by aldose 1-epimerase: AO498_00090.
beta-D-Glucose => beta-D-Glucose 6-phosphate. ATP + beta-D-Glucose <=> ADP + beta-D-Glucose 6-phosphate (R01600, EC 2.7.1.2). Catalysed by glucokinase: AO498_06070, AO498_11300.
beta-D-Glucose => beta-D-Glucose 6-phosphate. Polyphosphate + beta-D-Glucose <=> Polyphosphate + beta-D-Glucose 6-phosphate (R02187, EC 2.7.1.63). Catalysed by polyphosphate glucokinase: AO498_11550.
alpha-D-Glucose 6-phosphate <=> beta-D-Glucose 6-phosphate (R02739, EC 5.3.1.9). Catalysed by glucose-6-phosphate isomerase: pgi.
alpha-D-Glucose 6-phosphate <=> beta-D-Fructose 6-phosphate (R02740, EC 5.3.1.9). Catalysed by glucose-6-phosphate isomerase: pgi.
D-Fructose 6-phosphate <=> D-Fructose 1,6-bisphosphate. Diphosphate + D-Fructose 6-phosphate <=> Orthophosphate + D-Fructose 1,6-bisphosphate (R00764, EC 2.7.1.90). Catalysed by ATP-dependent phosphofructokinase / diphosphate-dependent phosphofructokinase: AO498_00560.
Pyruvate <=> Phosphoenolpyruvate. ATP + Pyruvate + H2O <=> AMP + Phosphoenolpyruvate + Orthophosphate (R00199, EC 2.7.9.2). Catalysed by pyruvate, water dikinase: AO498_15725.
Acetate => Acetyl-CoA. ATP + Acetate + CoA <=> AMP + Diphosphate + Acetyl-CoA (R00235, EC 6.2.1.1). Catalysed by acetyl-CoA synthetase: AO498_04640.
Acetaldehyde <=> Acetate. Acetaldehyde + NAD+ + H2O <=> Acetate + NADH + H+ (R00710, EC 1.2.1.3). Catalysed by aldehyde dehydrogenase (NAD+): AO498_01875.
Acetaldehyde <=> Acetate. Acetaldehyde + NADP+ + H2O <=> Acetate + NADPH + H+ (R00711, EC 1.2.1.-). Catalysed by aldehyde dehydrogenase: AO498_07845.
Ethanol <=> Acetaldehyde. Ethanol + NADP+ <=> Acetaldehyde + NADPH + H+ (R00746, EC 1.1.1.2). Catalysed by alcohol dehydrogenase (NADP+): AO498_10460.
D-Glucose 1-phosphate => alpha-D-Glucose. D-Glucose 1-phosphate + H2O <=> alpha-D-Glucose + Orthophosphate (R00947, EC 3.1.3.10). Catalysed by glucose-1-phosphatase: AO498_12575.
D-Glucose 1-phosphate <=> alpha-D-Glucose 6-phosphate (R00959, EC 5.4.2.2). Catalysed by phosphoglucomutase: AO498_10755.

Compounds on the reference map, across all species
Pyruvate; Acetyl-CoA; D-Glucose; Acetate; Oxaloacetate; Thiamin diphosphate; Phosphoenolpyruvate; Acetaldehyde; D-Fructose 6-phosphate; D-Glucose 1-phosphate; Glycerone phosphate; D-Glyceraldehyde 3-phosphate; (S)-Lactate; 3-Phospho-D-glycerate; beta-D-Glucose; 3-Phospho-D-glyceroyl phosphate; alpha-D-Glucose; D-Fructose 1,6-bisphosphate; Ethanol; 2-Phospho-D-glycerate; alpha-D-Glucose 6-phosphate; 2,3-Bisphospho-D-glycerate; beta-D-Glucose 6-phosphate; Salicin; 2-(alpha-Hydroxyethyl)thiamine diphosphate; Arbutin; Arbutin 6-phosphate; Salicin 6-phosphate; Enzyme N6-(lipoyl)lysine; Enzyme N6-(dihydrolipoyl)lysine; [Dihydrolipoyllysine-residue acetyltransferase] S-acetyldihydrolipoyllysine

Modules complete in this genome
Glycolysis, core module involving three-carbon compounds (M00002)
Gluconeogenesis, oxaloacetate => fructose-6P (M00003)
Glycolysis (Embden-Meyerhof pathway), glucose => pyruvate (M00001)
Pyruvate oxidation, pyruvate => acetyl-CoA (M00307)

Related pathways
Citrate cycle (TCA cycle); Pentose phosphate pathway; Starch and sucrose metabolism; Pyruvate metabolism; Propanoate metabolism; Carbon fixation by Calvin cycle
